# Protein degradation > 26S proteasome > regulatory particle > ATPase subunits > RPT2 regulatory component

Organism: Galdieria sulphuraria
Source: MapMan bin assignment (Mercator4 X4, Ensembl Plants 39)

Genes assigned to this bin (1):
- Gasu_37940 (AAA-type ATPase)

Identifier: 19.2.2.1.2
Parent bin: Protein degradation > 26S proteasome > regulatory particle > ATPase subunits
